EMBL GEMs Comamonas terrae NBRC 106524: Tyrosine metabolism
Organism: Comamonas terrae NBRC 106524
7 reactions and 5 genes.
The model file names no subsystems; reactions are grouped by the subsystem or pathway that their identifiers have in BiGG, VMH, KEGG or MetaCyc, so a group may be only a fragment of its pathway.

1. 4 Hydroxyphenylpyruvateoxygen oxidoreductase, EC 1.13.11.27
   3-(4-Hydroxyphenyl)pyruvate + O2 → CO2 + Homogentisate  (cytosol)
   Genes: hppD [WP_066475926_1]

2. Homogentisateoxygen 1 2 oxidoreductase  decyclizing, EC 1.13.11.5
   O2 + Homogentisate → H+ + 4 Maleylacetoacetate  (cytosol)

3. Maleylacetoacetate isomerase, EC 5.2.1.2
   4 Maleylacetoacetate → 4 Fumarylacetoacetate  (cytosol)
   Genes: maiA [WP_066469855_1]

4. Fumarylacetoacetase, EC 3.7.1.2
   H2O + 4 Fumarylacetoacetate → Acetoacetate + Fumarate + H+  (cytosol)

5. 5 carboxymethyl 2 hydroxymuconate delta isomerase, EC 5.3.3.10
   5-Carboxymethyl-2-hydroxymuconate → 5-Carboxy-2-oxohept-3-enedioate  (cytosol)

6. 2-hydroxyhepta-2,4-diene-1,7-dioate isomerase
   2-Hydroxyhepta-2-4-dienedioate ⇌ 2-Oxohept-3-ene-1,7-dioate  (cytosol)
   Genes: Cte04_RS07505 [WP_066474775_1] or Cte04_RS07510 [WP_066474778_1]

7. 2-oxo-hept-3-ene-1,7-dioate hydratase, EC 4.2.1.-
   H2O + 2-Oxohept-3-ene-1,7-dioate → 2,4-Dihydroxyhept-2-enedioate  (cytosol)
   Genes: hpaH [WP_066474751_1]